Organism: Halomonas lysinitropha. Proteins placed by automatic annotation (unreviewed entries).

Member: glycine hydroxymethyltransferase (EC 2.1.2.1). Genes: glyA2_1 (HALO32_00086, A0A5K1I1S0), glyA2_2 (HALO32_01324, A0A5K1IB61)
  (6R)-5,10-methylene-5,6,7,8-tetrahydrofolate + glycine + H2O = (6S)-5,6,7,8-tetrahydrofolate + L-serine [RHEA:15481]
Member: methylenetetrahydrofolate reductase (NADH) (EC 1.5.1.54); methylenetetrahydrofolate reductase [NAD(P)H] (EC 1.5.1.20). Genes: metF (HALO32_00633, A0A5K1I3K1), yitJ (HALO32_00091, A0A5K1I4E8)
  (6S)-5-methyl-5,6,7,8-tetrahydrofolate + NAD(+) = (6R)-5,10-methylene-5,6,7,8-tetrahydrofolate + NADH + H(+) [RHEA:19821]
Member: formate--tetrahydrofolate ligase (EC 6.3.4.3). Genes: fhs (HALO32_01742, A0A5K1I6H7)
  (6S)-5,6,7,8-tetrahydrofolate + formate + ATP = (6R)-10-formyltetrahydrofolate + ADP + phosphate [RHEA:20221]
Member: methylenetetrahydrofolate dehydrogenase (NADP(+)) (EC 1.5.1.5); methenyltetrahydrofolate cyclohydrolase (EC 3.5.4.9). Genes: folD_2 (HALO32_02782, A0A5K1IC31)
  (6R)-5,10-methylene-5,6,7,8-tetrahydrofolate + NADP(+) = (6R)-5,10-methenyltetrahydrofolate + NADPH [RHEA:22812]
  (6R)-5,10-methenyltetrahydrofolate + H2O = (6R)-10-formyltetrahydrofolate + H(+) [RHEA:23700]
Member: methenyltetrahydrofolate cyclohydrolase (EC 3.5.4.9); methylenetetrahydrofolate dehydrogenase (NADP(+)) (EC 1.5.1.5). Genes: folD_1 (HALO32_00097, A0A5K1I1R0)
  (6R)-5,10-methenyltetrahydrofolate + H2O = (6R)-10-formyltetrahydrofolate + H(+) [RHEA:23700]
  (6R)-5,10-methylene-5,6,7,8-tetrahydrofolate + NADP(+) = (6R)-5,10-methenyltetrahydrofolate + NADPH [RHEA:22812]

Pathway: tetrahydrofolate interconversion (one-carbon metabolism) in Halomonas lysinitropha.
